L-leucine biosynthesis in Aeromicrobium phragmitis

Class: Amino-acid biosynthesis. Proteins placed by automatic annotation (unreviewed entries).

Sub-pathway: L-leucine from 3-methyl-2-oxobutanoate
Step 1 of 4: 2-isopropylmalate synthase (EC 2.3.3.13). Genes: leuA (D9V41_06050, A0A3L8PMW6)
  3-methyl-2-oxobutanoate + acetyl-CoA + H2O = (2S)-2-isopropylmalate + CoA + H(+) [RHEA:21524]
Step 2 of 4: 3-isopropylmalate dehydratase (EC 4.2.1.33). Genes: leuD (D9V41_06125, A0A3L8PP91), leuC (D9V41_06120, A0A3L8PQA8)
  (2R,3S)-3-isopropylmalate = (2S)-2-isopropylmalate [RHEA:32287]
Step 3 of 4: 3-isopropylmalate dehydrogenase (EC 1.1.1.85). Genes: leuB (D9V41_03820, A0A3L8PNC1)
  (2R,3S)-3-isopropylmalate + NAD(+) = 4-methyl-2-oxopentanoate + CO2 + NADH [RHEA:32271]
Step 4 of 4: branched-chain-amino-acid transaminase (EC 2.6.1.42). Genes: D9V41_03825 (A0A3L8PR20)
  L-isoleucine + 2-oxoglutarate = (S)-3-methyl-2-oxopentanoate + L-glutamate [RHEA:24801]
  L-leucine + 2-oxoglutarate = 4-methyl-2-oxopentanoate + L-glutamate [RHEA:18321]
  L-valine + 2-oxoglutarate = 3-methyl-2-oxobutanoate + L-glutamate [RHEA:24813]
